MapMan bin: Protein modification > phosphorylation > TKL protein kinase superfamily > LRR-X protein kinase families > protein kinase (LRR-Xc)
Species: Capsicum annuum
Database: MapMan bin assignment (PLAZA 5.0)
Identifier: 18.4.1.10.3
Parent bin: Protein modification > phosphorylation > TKL protein kinase superfamily > LRR-X protein kinase families

Genes assigned to this bin (3):
- CAN.G342.4
- CAN.G641.19
- CAN.G676.58
